# Pyrimidine metabolism - Nostoc cf. commune
KEGG pathway ncf00240
Organism: Nostoc cf. commune (Prokaryotes > Bacteria > Cyanobacteriota > Nostoc)
Derived from the reference map by orthology, which does not show that the pathway is active here.
Only part of this genome's gene assignments is listed here.
Class: Metabolism > Nucleotide metabolism

## Pyrimidine ribonucleotide biosynthesis, UMP => UDP/UTP,CDP/CTP (module M00052, complete in this genome)
Step 1: UMP <=> UDP. ATP + UMP <=> ADP + UDP (R00158, EC 2.7.4.22). Catalysed by uridylate kinase: pyrH (ANSO36C_30370).
Step 2: UDP <=> UTP. ATP + UDP <=> ADP + UTP (R00156, EC 2.7.4.6). Catalysed by nucleoside-diphosphate kinase: ndk (ANSO36C_49740).
Step 3: UTP => CTP. ATP + UTP + Ammonia <=> ADP + Orthophosphate + CTP (R00571, EC 6.3.4.2). Catalysed by CTP synthase: pyrG (ANSO36C_09900). Alternatively: ATP + UTP + L-Glutamine + H2O <=> ADP + Orthophosphate + CTP + L-Glutamate (R00573, EC 6.3.4.2). Catalysed by CTP synthase: pyrG.
Step 4: CTP <=> CDP. ATP + CDP <=> ADP + CTP (R00570, EC 2.7.4.6). Catalysed by nucleoside-diphosphate kinase: ndk.

## De novo pyrimidine biosynthesis, glutamine (+ PRPP) => UMP (module M00051, partly present)
Step 1: L-Glutamine => Carbamoyl phosphate. 2 ATP + L-Glutamine + HCO3- + H2O <=> 2 ADP + Orthophosphate + L-Glutamate + Carbamoyl phosphate (R00575, EC 6.3.5.5). Catalysed by carbamoyl-phosphate synthase small subunit: carA (ANSO36C_61910).
Step 2: Carbamoyl phosphate => N-Carbamoyl-L-aspartate. Carbamoyl phosphate + L-Aspartate <=> Orthophosphate + N-Carbamoyl-L-aspartate (R01397, EC 2.1.3.2). Catalysed by aspartate carbamoyltransferase catalytic subunit: pyrB (ANSO36C_37890).
Step 3: N-Carbamoyl-L-aspartate <=> (S)-Dihydroorotate. (S)-Dihydroorotate + H2O <=> N-Carbamoyl-L-aspartate (R01993, EC 3.5.2.3). Catalysed by dihydroorotase: pyrC_1 (ANSO36C_20760), ANSO36C_54840, pyrC_2 (ANSO36C_64740).
Step 4: (S)-Dihydroorotate <=> Orotate. (S)-Dihydroorotate + Quinone <=> Orotate + Hydroquinone (R01868, EC 1.3.5.2). Catalysed by dihydroorotate dehydrogenase: pyrD (ANSO36C_44870).
Step 5: Orotate + 5-Phospho-alpha-D-ribose 1-diphosphate <=> Orotidine 5'-phosphate. Orotidine 5'-phosphate + Diphosphate <=> Orotate + 5-Phospho-alpha-D-ribose 1-diphosphate (R01870, EC 2.4.2.10). Catalysed by orotate phosphoribosyltransferase: pyrE (ANSO36C_14050).
Step 6: Orotidine 5'-phosphate => UMP. Orotidine 5'-phosphate <=> UMP + CO2 (R00965, EC 4.1.1.23). Catalysed by orotidine-5'-phosphate decarboxylase: pyrF (ANSO36C_23780).

## Pyrimidine deoxyribonucleotide biosynthesis, UDP => dTTP (module M00938, partly present)
Step 1: UDP => dUDP. Reaction R02018.
Step 2: dUDP <=> dUTP. ATP + dUDP <=> ADP + dUTP (R02331, EC 2.7.4.6). Catalysed by nucleoside-diphosphate kinase: ndk.
Step 3: dUTP => dUMP. Reaction R02100.
Step 4: dUMP => dTMP. 5,10-Methylenetetrahydrofolate + dUMP + NADPH + H+ <=> Tetrahydrofolate + dTMP + NADP+ (R06613, EC 2.1.1.148). Catalysed by thymidylate synthase (FAD): ANSO36C_14970.
Step 5: dTMP => dTDP. ATP + dTMP <=> ADP + dTDP (R02094, EC 2.7.4.9). Catalysed by dTMP kinase: tmk (ANSO36C_05870).
Step 6: dTDP <=> dTTP. ATP + dTDP <=> ADP + dTTP (R02093, EC 2.7.4.6). Catalysed by nucleoside-diphosphate kinase: ndk.

## Further reactions
  3-Oxopropanoate => 3-Hydroxypropanoate. 3-Hydroxypropanoate + NADP+ <=> 3-Oxopropanoate + NADPH + H+ (R09289, EC 1.1.1.-). Catalysed by 3-hydroxy acid dehydrogenase / malonic semialdehyde reductase: ANSO36C_51840.
  Uracil => UMP. UMP + Diphosphate <=> Uracil + 5-Phospho-alpha-D-ribose 1-diphosphate (R00966, EC 2.4.2.9). Catalysed by pyrimidine operon attenuation protein / uracil phosphoribosyltransferase: pyrR (ANSO36C_13520).
  UMP => Uridine. UMP + H2O <=> Uridine + Orthophosphate (R00963, EC 3.1.3.5). Catalysed by 5'/3'-nucleotidase: surE_1 (ANSO36C_16500), surE_2 (ANSO36C_44600).
  Uridine <=> Uracil. Uridine + Orthophosphate <=> Uracil + alpha-D-Ribose 1-phosphate (R01876, EC 2.4.2.3). Catalysed by uridine phosphorylase: udp (ANSO36C_10760).
  dUMP => dUDP. ATP + dUMP <=> ADP + dUDP (R02098, EC 2.7.4.9). Catalysed by dTMP kinase: tmk.
  dUMP => Deoxyuridine. dUMP + H2O <=> Deoxyuridine + Orthophosphate (R02102, EC 3.1.3.5). Catalysed by 5'/3'-nucleotidase: surE_1, surE_2.
  Deoxyuridine <=> Uracil. Deoxyuridine + Orthophosphate <=> Uracil + 2-Deoxy-D-ribose 1-phosphate (R02484, EC 2.4.2.3). Catalysed by uridine phosphorylase: udp.
  dTMP => Thymidine. dTMP + H2O <=> Thymidine + Orthophosphate (R01569, EC 3.1.3.5). Catalysed by 5'/3'-nucleotidase: surE_1, surE_2.
  Cytosine => Uracil. Cytosine + H2O <=> Uracil + Ammonia (R00974, EC 3.5.4.1). Catalysed by cytosine/creatinine deaminase: ANSO36C_43780.
  CMP => Cytidine. CMP + H2O <=> Cytidine + Orthophosphate (R00511, EC 3.1.3.5). Catalysed by 5'/3'-nucleotidase: surE_1, surE_2.
  CMP <=> CDP. ATP + CMP <=> ADP + CDP (R00512, EC 2.7.4.25). Catalysed by pantoate ligase / CMP/dCMP kinase: panC_cmk (ANSO36C_07540).
  dCDP <=> dCTP. ATP + dCDP <=> ADP + dCTP (R02326, EC 2.7.4.6). Catalysed by nucleoside-diphosphate kinase: ndk.
  dCMP => Deoxycytidine. dCMP + H2O <=> Deoxycytidine + Orthophosphate (R01664, EC 3.1.3.5). Catalysed by 5'/3'-nucleotidase: surE_1, surE_2.
  dCMP <=> dCDP. ATP + dCMP <=> ADP + dCDP (R01665, EC 2.7.4.25). Catalysed by pantoate ligase / CMP/dCMP kinase: panC_cmk.
  2'-Deoxy-5-hydroxymethylcytidine-5'-diphosphate => 2'-Deoxy-5-hydroxymethylcytidine-5'-triphosphate. 2'-Deoxy-5-hydroxymethylcytidine-5'-diphosphate + ATP <=> 2'-Deoxy-5-hydroxymethylcytidine-5'-triphosphate + ADP (R00139, EC 2.7.4.6). Catalysed by nucleoside-diphosphate kinase: ndk.
  dCTP => dUTP. dCTP + H2O <=> dUTP + Ammonia (R02325, EC 3.5.4.13). Catalysed by dCTP deaminase: ANSO36C_14940, ANSO36C_18190.
  5-Methylcytosine => Thymine. 5-Methylcytosine + H2O <=> Thymine + Ammonia (R01411, EC 3.5.4.1). Catalysed by cytosine/creatinine deaminase: ANSO36C_43780.
  3'-UMP => Uridine. 3'-UMP + H2O <=> Uridine + Orthophosphate (R01877, EC 3.1.3.6). Catalysed by 5'/3'-nucleotidase: surE_1, surE_2.
  3'-CMP => Cytidine. 3'-CMP + H2O <=> Cytidine + Orthophosphate (R02370, EC 3.1.3.6). Catalysed by 5'/3'-nucleotidase: surE_1, surE_2.

## Modules complete in this genome
  Pyrimidine ribonucleotide biosynthesis, UMP => UDP/UTP,CDP/CTP (M00052)
